Molybdopterin biosynthesis in Roseospira marina

Class: Cofactor biosynthesis. Proteins placed by automatic annotation (unreviewed entries).

Member: molybdopterin synthase (EC 2.8.1.12). Genes: F1188_00120 (A0A5M6IG77)
  2 [molybdopterin-synthase sulfur-carrier protein]-C-terminal-Gly-aminoethanethioate + cyclic pyranopterin phosphate + H2O = molybdopterin + 2 [molybdopterin-synthase sulfur-carrier protein]-C-terminal Gly-Gly + 2 H(+) [RHEA:26333]
Member: molybdopterin molybdotransferase (EC 2.10.1.1). Genes: F1188_00130 (A0A5M6IFZ2)
  adenylyl-molybdopterin + molybdate = Mo-molybdopterin + AMP + H(+) [RHEA:35047]
Member: GTP 3',8-cyclase (EC 4.1.99.22). Genes: moaA (F1188_07995, A0A5M6IE08)
  GTP + AH2 + S-adenosyl-L-methionine = (8S)-3',8-cyclo-7,8-dihydroguanosine 5'-triphosphate + 5'-deoxyadenosine + L-methionine + A + H(+) [RHEA:49576]
Member: cyclic pyranopterin monophosphate synthase (EC 4.6.1.17). Genes: moaC (F1188_08075, A0A5M6ICG9)
  (8S)-3',8-cyclo-7,8-dihydroguanosine 5'-triphosphate = cyclic pyranopterin phosphate + diphosphate [RHEA:49580]
Other members. Genes: moaB (F1188_06390, A0A5M6IFG6)
